Carotenoid biosynthesis - Betaproteobacteria bacterium GR16-43
KEGG pathway beba00906
Organism: Betaproteobacteria bacterium GR16-43 (Prokaryotes > Bacteria > Betaproteobacteria > unclassified Betaproteobacteria)
Derived from the reference map by orthology, which does not show that the pathway is active here.
Class: Metabolism > Metabolism of terpenoids and polyketides

[Reactions]
* Geranylgeranyl diphosphate => Prephytoene diphosphate. 2 Geranylgeranyl diphosphate <=> Diphosphate + Prephytoene diphosphate (R02065, EC 2.5.1.32). Catalysed by 15-cis-phytoene synthase: BWI17_12870.
* Prephytoene diphosphate => 15-cis-Phytoene. Prephytoene diphosphate <=> Diphosphate + 15-cis-Phytoene (R04218, EC 2.5.1.32). Catalysed by 15-cis-phytoene synthase: BWI17_12870.
* Prephytoene diphosphate => 15-cis-Phytoene. Prephytoene diphosphate <=> all-trans-Phytoene + Diphosphate (R07270, EC 2.5.1.32). Catalysed by 15-cis-phytoene synthase: BWI17_12870.
